# Oxidative phosphorylation - Paludisphaera borealis
KEGG pathway pbor00190
Organism: Paludisphaera borealis (Prokaryotes > Bacteria > Planctomycetota > Paludisphaera)
Genes are placed on KEGG's reference pathway by orthology. The organism may not use every step.
Class: Metabolism > Energy metabolism

[Reactions]
- Succinate + Quinone => Fumarate + Hydroquinone. Quinone + Succinate <=> Hydroquinone + Fumarate (R02164, EC 1.3.5.1). Catalysed by succinate dehydrogenase flavoprotein subunit: frdA (BSF38_02056); succinate dehydrogenase iron-sulfur subunit: frdB (BSF38_02057); succinate dehydrogenase cytochrome b subunit: BSF38_02055.
- Ubiquinone + NADH + H+ => Ubiquinol + NAD+. Ubiquinone + NADH + H+ + 4 H+ <=> Ubiquinol + NAD+ + 4 H+ (R11945, EC 7.1.1.2). Catalysed by NADH-quinone oxidoreductase subunit A: ndhC_2 (BSF38_01914), ndhC_1 (BSF38_01215); NADH-quinone oxidoreductase subunit B: nqo6 (BSF38_01214); NADH-quinone oxidoreductase subunit C: nqo5 (BSF38_01213); NADH-quinone oxidoreductase subunit D: nuoD (BSF38_01212); NADH-quinone oxidoreductase subunit E: nqo2 (BSF38_01211); NADH-quinone oxidoreductase subunit F: nuoF (BSF38_01210); NADH-quinone oxidoreductase subunit G: nuoG (BSF38_01209); NADH-quinone oxidoreductase subunit H: nqo8_1 (BSF38_01208), nqo8_2 (BSF38_01913); NADH-quinone oxidoreductase subunit I: nuoI_1 (BSF38_01207), nuoI_2 (BSF38_01916); NADH-quinone oxidoreductase subunit J: nuoJ_1 (BSF38_01206), nuoJ_2 (BSF38_01912); NADH-quinone oxidoreductase subunit K: nuoK_2 (BSF38_01911), nuoK_1 (BSF38_01205); NADH-quinone oxidoreductase subunit L: nuoL_1 (BSF38_01204), nuoL_3 (BSF38_04678); NADH-quinone oxidoreductase subunit M: nuoM_1 (BSF38_01203), ndhD1 (BSF38_04679), nuoM_2 (BSF38_02484); NADH-quinone oxidoreductase subunit N: nuoN_1 (BSF38_01202), nuoN_2 (BSF38_01910); bidirectional [NiFe] hydrogenase diaphorase subunit: BSF38_02028, hndD (BSF38_03468); NADH-quinone oxidoreductase subunit C/D: nqo4 (BSF38_01917).

[Other genes on the map]
- BSF38_00389: NADH dehydrogenase-like protein [K03885; EC 1.6.5.9]
- qcrB_1 (BSF38_01479): Menaquinol-cytochrome c reductase cytochrome b subunit [K00412]
- petC_1 (BSF38_01480): Cytochrome b6-f complex iron-sulfur subunit [K03886; EC 7.1.1.8]
- cyoE_1 (BSF38_01557): Protoheme IX farnesyltransferase [K02257; EC 2.5.1.141]
- BSF38_01559: hypothetical protein [K02277; EC 7.1.1.9]
- ctaE (BSF38_01558): Cytochrome c oxidase subunit 3 [K02276; EC 7.1.1.9]
- qoxC (BSF38_10050): Quinol oxidase subunit 3 [K02276; EC 7.1.1.9]
- ctaD (BSF38_01555): Cytochrome c oxidase subunit 1 [K02274; EC 7.1.1.9]
- ctaDII (BSF38_10049): Cytochrome c oxidase subunit 1-beta [K02274; EC 7.1.1.9]
- coxM (BSF38_01554): Alternative cytochrome c oxidase subunit 2 [K02275; EC 7.1.1.9]
- ctaC (BSF38_10048): Cytochrome c oxidase subunit 2 [K02275; EC 7.1.1.9]
- ctaA (BSF38_01556): Heme A synthase [K02259; EC 1.17.99.9]
- ythA (BSF38_03041): Putative cytochrome bd menaquinol oxidase subunit I [K00425; EC 7.1.1.7]
- appB (BSF38_03040): Cytochrome bd-II ubiquinol oxidase subunit 2 [K00426; EC 7.1.1.7]
- atpA (BSF38_01533): ATP synthase subunit alpha [K02111; EC 7.1.2.2, 7.2.2.1]
- atpD (BSF38_01535): ATP synthase subunit beta [K02112; EC 7.1.2.2, 7.2.2.1]
- atpG (BSF38_01534): ATP synthase gamma chain [K02115]
- atpH (BSF38_01532): ATP synthase subunit delta [K02113]
- atpC (BSF38_01536): ATP synthase epsilon chain, sodium ion specific [K02114]
- atpB (BSF38_01529): ATP synthase subunit a [K02108]
- atpF (BSF38_01531): ATP synthase subunit b [K02109]
- atpE (BSF38_01530): ATP synthase subunit c [K02110]
- ppa (BSF38_02703): Inorganic pyrophosphatase [K01507; EC 3.6.1.1]
- ppk (BSF38_04976): Polyphosphate kinase [K00937; EC 2.7.4.1]

[Modules complete in this genome]
- NADH:quinone oxidoreductase, prokaryotes (M00144)
- Cytochrome c oxidase, prokaryotes (M00155)
- F-type ATPase, prokaryotes and chloroplasts (M00157)
